One subsystem of Gut microbiome atlas model msp_0496, a genome-scale metabolic model of unclassified Lachnospiraceae (metagenomic species pangenome msp_0496): 19 reactions.
The model file names no subsystems; reactions are grouped by the subsystem or pathway that their identifiers have in BiGG, VMH, KEGG or MetaCyc, so a group may be only a fragment of its pathway.

reaction | equation | compartment | EC | gene rule | PMID
L-Arginine carboxy-lyase | L-Arginine + H+ => CO2 + Agmatine | cytosol | 4.1.1.19 | - | -
Agmatine iminohydrolase | H2O + Agmatine => NH3 + N-Carbamoylputrescine | cytosol | 3.5.3.12 | - | -
N-Carbamoylputrescine amidohydrolase | H2O + 2 H+ + N-Carbamoylputrescine => CO2 + NH3 + Putrescine | cytosol | 3.5.1.53 | - | -
N2-Acetyl-L-ornithine amidohydrolase | H2O + N-Acetylornithine => Acetate + Ornithine | cytosol | 3.5.1.14, 3.5.1.16 | - | -
L-Ornithine carboxy-lyase | Ornithine + H+ => CO2 + Putrescine | cytosol | 4.1.1.17 | - | -
Carbamoyl-phosphate:L-ornithine carbamoyltransferase | Ornithine + Carbamoylphosphate => Phosphate + 2 H+ + Citrulline | cytosol | 2.1.3.3 | - | -
L-Arginine,NADPH:oxygen oxidoreductase (nitric-oxide-forming) | 3 NADPH + 4 O2 + 2 L-Arginine + 3 H+ <=> 4 H2O + 3 NADP + 2 Citrulline + 2 NO | cytosol | 1.14.13.39 | - | -
N2-Acetyl-L-ornithine:L-glutamate N-acetyltransferase | L-Glutamate + N-Acetylornithine <=> Ornithine + N-Acetyl-L-glutamate | cytosol | 2.3.1.35 | - | -
ATP:N-acetyl-L-glutamate 5-phosphotransferase | ATP + H+ + N-Acetyl-L-glutamate <=> ADP + n-acetylglutamyl-phosphate | cytosol | 2.7.2.8 | - | -
N-Acetyl-L-glutamate-5-semialdehyde:NADP+ 5-oxidoreductase | NADP + Phosphate + 2-Acetamido-5-oxopentanoate <=> NADPH + n-acetylglutamyl-phosphate | cytosol | 1.2.1.38 | - | -
L-Proline:NAD+ 5-oxidoreductase | NAD + L-Proline <=> NADH + H+ + 1-Pyrroline-5-carboxylate | cytosol | 1.5.1.2 | - | -
L-Proline:NADP+ 5-oxidoreductase | NADP + L-Proline <=> NADPH + H+ + 1-Pyrroline-5-carboxylate | cytosol | 1.5.1.2 | - | -
alpha-Aminobutyryl histidine hydrolase | H2O + Homocarnosine <=> L-Histidine + GABA | cytosol | 3.4.13.3 | - | -
N2-Acetyl-L-ornithine:2-oxoglutarate aminotransferase | 2-Oxoglutarate + N-Acetylornithine <=> L-Glutamate + 2-Acetamido-5-oxopentanoate | cytosol | 2.6.1.11 | - | -
ATP:L-glutamate 5-phosphotransferase | ATP + L-Glutamate + H+ <=> ADP + L-Glutamyl 5-phosphate | cytosol | 2.7.2.11 | - | -
L-Glutamate-5-semialdehyde:NADP+ 5-oxidoreductase (phosphorylationg) | NADP + Phosphate + L-Glutamate5-semialdehyde <=> NADPH + L-Glutamyl 5-phosphate | cytosol | 1.2.1.41 | - | -
Acetyl-CoA:L-glutamate N-acetyltransferase | Acetyl-CoA + L-Glutamate => CoA + H+ + N-Acetyl-L-glutamate | cytosol | 2.3.1.1 | - | -
trans-4-Hydroxy-L-proline:NAD+ 5-oxidoreductase | NAD + trans-4-Hydroxy-L-proline <=> NADH + H+ + 3-Hydroxy-L-1-pyrroline-5-carboxylate | cytosol | 1.5.1.2, 1.5.1.12 | - | -
trans-4-Hydroxy-L-proline:NADP+ 5-oxidoreductase | NADP + trans-4-Hydroxy-L-proline <=> NADPH + H+ + 3-Hydroxy-L-1-pyrroline-5-carboxylate | cytosol | 1.5.1.2, 1.5.1.12 | - | -

Subsystem: Arginine and proline metabolism